UMP biosynthesis via salvage pathway in Amphritea opalescens

Class: Pyrimidine metabolism. Proteins placed by automatic annotation (unreviewed entries).

Sub-pathway: UMP from uracil
Step 1 of 1: uracil phosphoribosyltransferase (EC 2.4.2.9). Genes: upp (EH243_09270, A0A430KQS4)
  UMP + diphosphate = 5-phospho-alpha-D-ribose 1-diphosphate + uracil [RHEA:13017]
